Coenzyme A biosynthesis in Conexivisphaera calida

Class: Cofactor biosynthesis. Proteins placed by automatic annotation (unreviewed entries).

Sub-pathway: CoA from (R)-pantothenate
Step 3 of 5: phosphopantothenoylcysteine decarboxylase (EC 4.1.1.36); phosphopantothenate--cysteine ligase (CTP) (EC 6.3.2.5). Genes: coaBC (NAS2_0500, A0A4P2VBI0)
  N-[(R)-4-phosphopantothenoyl]-L-cysteine + H(+) = (R)-4'-phosphopantetheine + CO2 [RHEA:16793]
  (R)-4'-phosphopantothenate + L-cysteine + CTP = N-[(R)-4-phosphopantothenoyl]-L-cysteine + CMP + diphosphate + H(+) [RHEA:19397]
Step 4 of 5: pantetheine-phosphate adenylyltransferase (EC 2.7.7.3). Genes: coaD (NAS2_0042, A0A4P2VAG1)
  (R)-4'-phosphopantetheine + ATP + H(+) = 3'-dephospho-CoA + diphosphate [RHEA:19801]

Not placed at a step:
Member: pantoate kinase (EC 2.7.1.169). Genes: NAS2_1442 (A0A4P2VFW7)
  (R)-pantoate + ATP = (R)-4-phosphopantoate + ADP + H(+) [RHEA:28246]
Member: GTP-dependent dephospho-CoA kinase (EC 2.7.1.237). Genes: NAS2_0370 (A0A4P2VCD2)
  3'-dephospho-CoA + GTP = GDP + CoA + H(+) [RHEA:61156]
